N-acetylmuramate degradation in Saccharothrix australiensis

Class: Amino-sugar metabolism. Proteins placed by automatic annotation (unreviewed entries).

Member: N-acetylmuramic acid 6-phosphate etherase (EC 4.2.1.126). Genes: murQ (C8E97_0627, A0A495VTU6)
  N-acetyl-D-muramate 6-phosphate + H2O = N-acetyl-D-glucosamine 6-phosphate + (R)-lactate [RHEA:26410]
